L-kynurenine degradation in Asbolus verrucosus

Class: Amino-acid degradation. Proteins placed by automatic annotation (unreviewed entries).

Other members. Genes: BDFB_008057 (A0A482W8X9)
